Organism: Gluconacetobacter aggeris. Proteins placed by automatic annotation (unreviewed entries).

Sub-pathway: GMP from guanine
Step 1 of 1: hypoxanthine phosphoribosyltransferase (EC 2.4.2.8); xanthine phosphoribosyltransferase (EC 2.4.2.22). Genes: gpt (HLH36_04635, A0A7W4IRK9)
  GMP + diphosphate = guanine + 5-phospho-alpha-D-ribose 1-diphosphate [RHEA:25424]
  IMP + diphosphate = hypoxanthine + 5-phospho-alpha-D-ribose 1-diphosphate [RHEA:17973]
  XMP + diphosphate = xanthine + 5-phospho-alpha-D-ribose 1-diphosphate [RHEA:10800]

Pathway: GMP biosynthesis via salvage pathway (purine metabolism) in Gluconacetobacter aggeris.
